Organism: Salibacterium salarium. Proteins placed by automatic annotation (unreviewed entries).

Sub-pathway: acetyl-CoA from acetate
Step 1 of 2: acetate kinase (EC 2.7.2.1). Genes: ackA (D7Z54_13045, A0A428N3B5), ackA (D7Z54_06890, A0A428N7B8)
  acetate + ATP = acetyl phosphate + ADP [RHEA:11352]

Pathway: acetyl-CoA biosynthesis (metabolic intermediate biosynthesis) in Salibacterium salarium.
